Histidine metabolism in Gracilibacillus halophilus YIM C55 5
Subsystem of EMBL GEMs Gracilibacillus halophilus YIM C55 5, a genome-scale metabolic model of Gracilibacillus halophilus YIM C55 5. It holds 9 reactions and 10 genes.
The model file names no subsystems; reactions are grouped by the subsystem or pathway that their identifiers have in BiGG, VMH, KEGG or MetaCyc, so a group may be only a fragment of its pathway.

1. Histidinol-phosphatase, EC 3.1.3.15
   H2O + L-Histidinol phosphate → L-Histidinol + Phosphate  (cytosol)
   Genes: WP_003467783.1 or WP_003472517.1

2. Histidinol dehydrogenase, EC 1.1.1.23
   H2O + L-Histidinol + 2 NAD+ → 3 H+ + L-Histidine + 2 NADH  (cytosol)
   Genes: WP_003467796.1

3. Phosphoribosylpyrophosphate synthetase, EC 2.7.6.1
   ATP + Alpha-D-Ribose 5-phosphate ⇌ AMP + H+ + 5-Phospho-alpha-D-ribose 1-diphosphate  (cytosol)
   Genes: WP_003465860.1

4. ATP phosphoribosyltransferase, EC 2.4.2.17
   ATP + 5-Phospho-alpha-D-ribose 1-diphosphate → Diphosphate + 1-(5-Phosphoribosyl)-ATP  (cytosol)
   Genes: WP_003467793.1

5. Phosphoribosyl-ATP pyrophosphatase, EC 3.6.1.31
   H2O + 1-(5-Phosphoribosyl)-ATP → H+ + Diphosphate + 1-(5-Phosphoribosyl)-AMP  (cytosol)
   Genes: WP_003467804.1

6. Phosphoribosyl-AMP cyclohydrolase, EC 3.5.4.19
   H2O + 1-(5-Phosphoribosyl)-AMP → 1-(5-Phosphoribosyl)-5-[(5-phosphoribosylamino)methylideneamino]imidazole-4-carboxamide  (cytosol)
   Genes: WP_003467804.1

7. 1-(5-phosphoribosyl)-5-[(5-phosphoribosylamino)methylideneamino)imidazole-4-carboxamide isomerase, EC 5.3.1.16
   1-(5-Phosphoribosyl)-5-[(5-phosphoribosylamino)methylideneamino]imidazole-4-carboxamide ⇌ 5-[(5-phospho-1-deoxyribulos-1-ylamino)methylideneamino]-1-(5-phosphoribosyl)imidazole-4-carboxamide  (cytosol)
   Genes: WP_003467802.1

8. Imidazole-glycerol-3-phosphate synthase, EC 4.1.3.-
   L-Glutamine + 5-[(5-phospho-1-deoxyribulos-1-ylamino)methylideneamino]-1-(5-phosphoribosyl)imidazole-4-carboxamide → 5-Amino-1-(5-Phospho-D-ribosyl)imidazole-4-carboxamide + D-erythro-1-(Imidazol-4-yl)glycerol 3-phosphate + L-Glutamate + H+  (cytosol)
   Genes: WP_003467803.1 or (WP_003467801.1 and WP_003467803.1)

9. Imidazoleglycerol-phosphate dehydratase, EC 4.2.1.19
   D-erythro-1-(Imidazol-4-yl)glycerol 3-phosphate → H2O + 3-(Imidazol-4-yl)-2-oxopropyl phosphate  (cytosol)
   Genes: WP_003467799.1 or WP_003472517.1

Genes: WP_003467793.1, WP_003467796.1, WP_003467783.1, WP_003472517.1, WP_003467803.1, WP_003467801.1, WP_003467799.1, WP_003467804.1, WP_003467802.1, WP_003465860.1